Organism: Streptomyces venezuelae ATCC 10712. Proteins placed by automatic annotation (unreviewed entries).

Sub-pathway: N-formimidoyl-L-glutamate from L-histidine
Step 1 of 3: histidine ammonia-lyase (EC 4.3.1.3). Genes: hutH (SVEN_4603, F2RLD0)
  L-histidine = trans-urocanate + NH4(+) [RHEA:21232]
Step 2 of 3: urocanate hydratase (EC 4.2.1.49). Genes: hutU (SVEN_2822, F2R657)
  4-imidazolone-5-propanoate = trans-urocanate + H2O [RHEA:13101]
Step 3 of 3: imidazolonepropionase (EC 3.5.2.7). Genes: hutI (SVEN_2819, F2R654)
  4-imidazolone-5-propanoate + H2O = N-formimidoyl-L-glutamate [RHEA:23660]

Pathway: L-histidine degradation into L-glutamate (amino-acid degradation) in Streptomyces venezuelae ATCC 10712.
